Organism: Cavenderia fasciculata. Proteins placed by automatic annotation (unreviewed entries).

Member: phosphatidylethanolamine N-methyltransferase (EC 2.1.1.17); phosphatidyl-N-methylethanolamine N-methyltransferase (EC 2.1.1.71). Genes: pemtA (DFA_05291, F4PNV6)
  a 1,2-diacyl-sn-glycero-3-phosphoethanolamine + S-adenosyl-L-methionine = a 1,2-diacyl-sn-glycero-3-phospho-N-methylethanolamine + S-adenosyl-L-homocysteine + H(+) [RHEA:11164]
  a 1,2-diacyl-sn-glycero-3-phospho-N,N-dimethylethanolamine + S-adenosyl-L-methionine = a 1,2-diacyl-sn-glycero-3-phosphocholine + S-adenosyl-L-homocysteine + H(+) [RHEA:32739]
  a 1,2-diacyl-sn-glycero-3-phospho-N-methylethanolamine + S-adenosyl-L-methionine = a 1,2-diacyl-sn-glycero-3-phospho-N,N-dimethylethanolamine + S-adenosyl-L-homocysteine + H(+) [RHEA:32735]
Other members. Genes: pemtB (DFA_01140, F4PQZ6), DFA_01224 (F4PRK3)

Pathway: phosphatidylcholine biosynthesis (phospholipid metabolism) in Cavenderia fasciculata.
